Bacterial secretion system - Pseudotamlana carrageenivorans
KEGG pathway taj03070
Organism: Pseudotamlana carrageenivorans (Prokaryotes > Bacteria > Bacteroidota > Pseudotamlana)
Projected from a reference pathway through KEGG orthologs, so not all of it need apply to this organism.
Class: Environmental Information Processing > Membrane transport

Gram-negative bacteria secrete a wide range of proteins whose functions include biogenesis of organelles, such as pilli and flagella, nutrient acquisition, virulence, and efflux of drugs and other toxins. Six distinct secretion systems have been shown to mediate protein export through the inner and outer membranes of Gram-negative bacteria. These pathways are highly conserved throughout the Gram-negative bacterial species. In Gram-positive bacteria, secreted proteins are commonly translocated across the single membrane by the Sec pathway or the two-arginine (Tat) pathway.

Genes
- C1A40_04855: TolC family protein [K12340]
- C1A40_05825: transporter [K12340]
- C1A40_10080: transporter [K12340]
- C1A40_17595: protein translocase subunit SecDF [K12257]
- secE (C1A40_10690): preprotein translocase subunit SecE [K03073]
- C1A40_09995: preprotein translocase subunit SecG [K03075]
- C1A40_03715: preprotein translocase subunit SecY [K03076]
- yajC (C1A40_00685): preprotein translocase subunit YajC [K03210]
- C1A40_17490: membrane protein insertase YidC [K03217]
- secA (C1A40_01585): preprotein translocase subunit SecA [K03070; EC 7.4.2.8]
- C1A40_01640: signal recognition particle-docking protein FtsY [K03110]
- C1A40_03600: signal recognition particle protein [K03106; EC 3.6.5.4]
- C1A40_02595: twin-arginine translocase TatA/TatE family subunit [K03116]
- C1A40_06815: twin-arginine translocase TatA/TatE family subunit [K03116]
- tatC (C1A40_00750): twin-arginine translocase subunit TatC [K03118]
